Organism: Loigolactobacillus bifermentans DSM 20003. Proteins placed by automatic annotation (unreviewed entries).

Other members. Genes: efp (FC07_GL003076, A0A0R1H9Q3), efp (FC07_GL002519, A0A0R1HAN3)

Pathway: polypeptide chain elongation (protein biosynthesis) in Loigolactobacillus bifermentans DSM 20003.
